Urea cycle in Clostridium hylemonae DSM 15053
Subsystem of AGORA2 Clostridium hylemonae DSM 15053, a genome-scale metabolic model of Clostridium hylemonae DSM 15053, version 2.01. It holds 5 reactions and 7 genes.

1. N-acetylglutamate synthase (ACGS), EC 2.3.1.1
   Acetyl-CoA + L-glutamate -> N-acetyl-L-glutamate(2-) + CoA + H+  (cytosol)
   Genes: 553973.6.37_2.peg or 553973.6.38_19_1.peg or 553973.6.38_19_1.peg

2. Acetylornithine deacetylase, reversible (ACODAr), EC 3.5.1.14, 3.5.1.16
   N(2)-acetyl-L-ornithine + H2O <-> Acetate + Ornithine  (cytosol)
   Genes: 553973.6.2303_8.peg or 553973.6.40_8.peg

3. ornithine carbamoyltransferase (OCBT), EC 2.1.3.3
   Carbamoyl phosphate + Ornithine <-> L-citrulline + H+ + phosphate  (cytosol)
   Genes: 553973.6.1486_21.peg or 553973.6.177_21.peg

4. N-acetyl-g-glutamyl-phosphate reductase (AGPR), EC 1.2.1.38
   2-acetamido-5-oxopentanoate + NADP+ + phosphate <-> N-acetyl-L-gamma-glutamyl phosphate(3-) + H+ + NADPH  (cytosol)
   Genes: 553973.6.39_5.peg

5. L-Glutamate 5-Semialdehyde Dehydratase (Spontaneous) (G5SADs)
   L-Glutamate 5-semialdehyde -> 1-Pyrroline-5-carboxylate + H2O + H+  (cytosol)

Genes: 553973.6.37_2.peg, 553973.6.38_19_1.peg, 553973.6.2303_8.peg, 553973.6.40_8.peg, 553973.6.39_5.peg, 553973.6.1486_21.peg, 553973.6.177_21.peg